Viral life cycle - HIV-1 - Nocardiopsis eucommiae
KEGG pathway nec03250
Organism: Nocardiopsis eucommiae (Prokaryotes > Bacteria > Actinomycetota > Nocardiopsis)
Projected from a reference pathway through KEGG orthologs, so not all of it need apply to this organism.
Class: Genetic Information Processing > Information processing in viruses

Genes
* KGD82_00055: peptidylprolyl isomerase [K03767; EC 5.2.1.8]
* KGD82_04540: peptidylprolyl isomerase [K03767; EC 5.2.1.8]
